Thiamine biosynthesis in Odoribacter splanchnicus DSM 20712

Genome GCF_000190535.1 (Bacteroidota); 8 of 11 orthologous groups present.

- ThiC, 4-amino-2-methyl-5-hydroxymethylpyrimidine (HMP) synthase ThiC (COG0422; EC 4.1.99.17): ODOSP_RS03125 (WP_013610958.1, 585 aa)
  5-amino-1-(5-phospho-beta-D-ribosyl)imidazole + S-adenosyl-L-methionine = 4-amino-2-methyl-5-(phosphooxymethyl)pyrimidine + CO + 5'-deoxyadenosine + formate + L-methionine + 3 H(+)
- ThiD, Hydroxymethylpyrimidine/phosphomethylpyrimidine kinase (COG0351; EC 2.7.1.49;EC 2.7.4.7): ODOSP_RS03120 (WP_013610957.1, 655 aa)
  4-amino-5-hydroxymethyl-2-methylpyrimidine + ATP = 4-amino-2-methyl-5-(phosphooxymethyl)pyrimidine + ADP + H(+); 4-amino-2-methyl-5-(phosphooxymethyl)pyrimidine + ATP = 4-amino-2-methyl-5-(diphosphooxymethyl)pyrimidine + ADP
- ThiS, Sulfur carrier protein ThiS (COG2104): ODOSP_RS03130 (WP_013610959.1, 66 aa)
- ThiE, Thiamine monophosphate synthase (COG0352; EC 2.5.1.3): ODOSP_RS03120 (WP_013610957.1, 655 aa)
  (1) 2-[(2R,5Z)-2-carboxy-4-methylthiazol-5(2H)-ylidene]ethyl phosphate + 4-amino-2-methyl-5-(diphosphooxymethyl)pyrimidine + 2 H(+) = thiamine phosphate + CO2 + diphosphate. (2) 2-(2-carboxy-4-methylthiazol-5-yl)ethyl phosphate + 4-amino-2-methyl-5-(diphosphooxymethyl)pyrimidine + 2 H(+) = thiamine phosphate + CO2 + diphosphate. (3) 4-methyl-5-(2-phosphooxyethyl)-thiazole + 4-amino-2-methyl-5-(diphosphooxymethyl)pyrimidine + H(+) = thiamine phosphate + diphosphate
- ThiG, Thiazole synthase ThiGH, ThiG subunit (COG2022; EC 2.8.1.10): ODOSP_RS03115 (WP_013610956.1, 255 aa)
  [ThiS sulfur-carrier protein]-C-terminal-Gly-aminoethanethioate + 2-iminoacetate + 1-deoxy-D-xylulose 5-phosphate = [ThiS sulfur-carrier protein]-C-terminal Gly-Gly + 2-[(2R,5Z)-2-carboxy-4-methylthiazol-5(2H)-ylidene]ethyl phosphate + 2 H2O + H(+)
- ThiH, 2-iminoacetate synthase ThiH (COG1060; EC 4.1.99.19): ODOSP_RS03110 (WP_013610955.1, 368 aa), ODOSP_RS16470 (WP_013613423.1, 499 aa)
  L-tyrosine + S-adenosyl-L-methionine + NADPH = 2-iminoacetate + 4-methylphenol + 5'-deoxyadenosine + L-methionine + NADP(+)
- ThiL, Thiamine monophosphate kinase (COG0611; EC 2.7.4.16): ODOSP_RS16430 (WP_013613415.1, 359 aa)
  thiamine phosphate + ATP = thiamine diphosphate + ADP
- ThiN, Thiamine pyrophosphokinase (COG1564; EC 2.7.6.2): ODOSP_RS05385 (WP_013611368.1, 211 aa)
  thiamine + ATP = thiamine diphosphate + AMP + H(+)
Not found in this genome: ThiI (COG0301), ThiM (COG2145), ThiR (COG1992)
